MapMan bin: Protein translocation > mitochondrion > inner mitochondrion membrane TIM22 insertion system
Species: Triticum aestivum
Database: MapMan bin assignment (PLAZA 5.0)
Identifier: 23.2.4
Parent bin: Protein translocation > mitochondrion
Child terms with annotated genes: Protein translocation > mitochondrion > inner mitochondrion membrane TIM22 insertion system > component Tim22 (6); Protein translocation > mitochondrion > inner mitochondrion membrane TIM22 insertion system > component Tim8 (8); Protein translocation > mitochondrion > inner mitochondrion membrane TIM22 insertion system > component Tim9 (6); Protein translocation > mitochondrion > inner mitochondrion membrane TIM22 insertion system > component Tim10 (1); Protein translocation > mitochondrion > inner mitochondrion membrane TIM22 insertion system > component Tim13 (3)

Protein translocation > mitochondrion > inner mitochondrion membrane TIM22 insertion system > component Tim22 (6):
LOC123085606 LOC123092425 LOC123097748 LOC123132197 LOC123136226 LOC123143733

Protein translocation > mitochondrion > inner mitochondrion membrane TIM22 insertion system > component Tim8 (8):
- LOC123086400 (mitochondrial import inner membrane translocase subunit TIM8)
- LOC123091623 (mitochondrial import inner membrane translocase subunit TIM8)
- LOC123096550 (mitochondrial import inner membrane translocase subunit TIM8)
- LOC123150015 (mitochondrial import inner membrane translocase subunit TIM8)
- TraesCS5A03G0712700
- TraesCS5B03G0751800
- TraesCS7B03G0435800
- TraesCS7D03G0596000

Protein translocation > mitochondrion > inner mitochondrion membrane TIM22 insertion system > component Tim9 (6):
LOC123085148 LOC123102479 LOC123110688 LOC123119695 LOC123163100 LOC123187040

Protein translocation > mitochondrion > inner mitochondrion membrane TIM22 insertion system > component Tim10 (1):
- LOC123123548 (mitochondrial import inner membrane translocase subunit TIM10)

Protein translocation > mitochondrion > inner mitochondrion membrane TIM22 insertion system > component Tim13 (3):
LOC123145108, LOC123137791, LOC123128014
